Pathway: Pentose phosphate pathway - Alcanivorax borkumensis
KEGG pathway abo00030
Organism: Alcanivorax borkumensis (Prokaryotes > Bacteria > other Gammaproteobacteria > Alcanivorax)
The steps and any description are KEGG's general ones. This genome's genes are matched to them by orthology.
Class: Metabolism > Carbohydrate metabolism

The pentose phosphate pathway is a process of glucose turnover that produces NADPH as reducing equivalents and pentoses as essential parts of nucleotides. There are two different phases in the pathway. One is irreversible oxidative phase in which glucose-6P is converted to ribulose-5P by oxidative decarboxylation, and NADPH is generated. The other is reversible non-oxidative phase in which phosphorylated sugars are interconverted to generate xylulose-5P, ribulose-5P, and ribose-5P. Phosphoribosyl pyrophosphate (PRPP) formed from ribose-5P is an activated compound used in the biosynthesis of histidine and purine/pyrimidine nucleotides. This pathway map also shows the Entner-Doudoroff pathway where 6-P-gluconate is dehydrated and then cleaved into pyruvate and glyceraldehyde-3P.

Pentose phosphate pathway, non-oxidative phase, fructose-6P => ribose-5P (module M00007, complete in this genome):
(1) D-Fructose 6-phosphate + D-Glyceraldehyde 3-phosphate <=> D-Erythrose 4-phosphate + D-Xylulose 5-phosphate (R01067, EC 2.2.1.1). Catalysed by transketolase: tktA (ABO_2615).
(2) D-Erythrose 4-phosphate + D-Fructose 6-phosphate <=> Sedoheptulose 7-phosphate + D-Glyceraldehyde 3-phosphate. Sedoheptulose 7-phosphate + D-Glyceraldehyde 3-phosphate <=> D-Erythrose 4-phosphate + D-Fructose 6-phosphate (R08575, EC 2.2.1.2). Catalysed by transaldolase: talB (ABO_1514).
(3) Sedoheptulose 7-phosphate + D-Glyceraldehyde 3-phosphate <=> D-Ribose 5-phosphate + D-Xylulose 5-phosphate (R01641, EC 2.2.1.1). Catalysed by transketolase: tktA.
(4) D-Xylulose 5-phosphate <=> D-Ribulose 5-phosphate. D-Ribulose 5-phosphate <=> D-Xylulose 5-phosphate (R01529, EC 5.1.3.1). Catalysed by ribulose-phosphate 3-epimerase: rpe (ABO_2042).
(5) D-Ribulose 5-phosphate <=> D-Ribose 5-phosphate. D-Ribose 5-phosphate <=> D-Ribulose 5-phosphate (R01056, EC 5.3.1.6). Catalysed by ribose 5-phosphate isomerase A: rpiA (ABO_2606).

Pentose phosphate pathway (Pentose phosphate cycle) (module M00004, partly present):
(1) beta-D-Glucose 6-phosphate => D-Glucono-1,5-lactone 6-phosphate. Reaction R02736 or R10907. No gene is listed for this step.
(2) D-Glucono-1,5-lactone 6-phosphate => 6-Phospho-D-gluconate. Reaction R02035. No gene is listed for this step.
(3) 6-Phospho-D-gluconate => D-Ribulose 5-phosphate. Reaction R01528 or R10221. No gene is listed for this step.
(4) D-Ribulose 5-phosphate <=> D-Xylulose 5-phosphate. Reaction R01529 (rpe), as in step 4 of module M00007.
(5) From the product of step 3: D-Ribulose 5-phosphate <=> D-Ribose 5-phosphate. Reaction R01056 (rpiA), as in step 5 of module M00007.
(6) D-Ribose 5-phosphate + D-Xylulose 5-phosphate <=> Sedoheptulose 7-phosphate + D-Glyceraldehyde 3-phosphate. Reaction R01641 (tktA), as in step 3 of module M00007.
(7) Sedoheptulose 7-phosphate + D-Glyceraldehyde 3-phosphate <=> D-Erythrose 4-phosphate + D-Fructose 6-phosphate. Reaction R08575 (talB), as in step 2 of module M00007.
(8) D-Erythrose 4-phosphate + D-Xylulose 5-phosphate <=> D-Fructose 6-phosphate + D-Glyceraldehyde 3-phosphate. Reaction R01067 (tktA), as in step 1 of module M00007.
(9) D-Fructose 6-phosphate <=> alpha-D-Glucose 6-phosphate. alpha-D-Glucose 6-phosphate <=> D-Fructose 6-phosphate (R13199, EC 5.3.1.9). Catalysed by glucose-6-phosphate isomerase: pgi (ABO_0936).
(10) alpha-D-Glucose 6-phosphate <=> beta-D-Glucose 6-phosphate (R02739, EC 5.3.1.9). Catalysed by glucose-6-phosphate isomerase: pgi.

Formaldehyde assimilation, ribulose monophosphate pathway (module M00345, partly present):
(1) D-Ribulose 5-phosphate + Formaldehyde <=> D-arabino-Hex-3-ulose 6-phosphate. Reaction R05338. No gene is listed for this step.
(2) D-arabino-Hex-3-ulose 6-phosphate <=> D-Fructose 6-phosphate. Reaction R05339. No gene is listed for this step.
(3) D-Fructose 6-phosphate => D-Fructose 1,6-bisphosphate. ATP + D-Fructose 6-phosphate <=> ADP + D-Fructose 1,6-bisphosphate (R00756, EC 2.7.1.11). Catalysed by ATP-dependent phosphofructokinase / diphosphate-dependent phosphofructokinase: pfkA (ABO_1989).
(4) D-Fructose 1,6-bisphosphate <=> D-Glyceraldehyde 3-phosphate. D-Fructose 1,6-bisphosphate <=> Glycerone phosphate + D-Glyceraldehyde 3-phosphate (R01068, EC 4.1.2.13). Catalysed by fructose-bisphosphate aldolase, class II: fda (ABO_2612).

Further reactions:
* D-Ribose 5-phosphate <=> 5-Phospho-alpha-D-ribose 1-diphosphate. ATP + D-Ribose 5-phosphate <=> AMP + 5-Phospho-alpha-D-ribose 1-diphosphate (R01049, EC 2.7.6.1). Catalysed by ribose-phosphate pyrophosphokinase: ABO_0518.
* D-Fructose 6-phosphate <=> D-Fructose 1,6-bisphosphate. Diphosphate + D-Fructose 6-phosphate <=> Orthophosphate + D-Fructose 1,6-bisphosphate (R00764, EC 2.7.1.90). Catalysed by ATP-dependent phosphofructokinase / diphosphate-dependent phosphofructokinase: pfkA.
* alpha-D-Glucose 6-phosphate <=> beta-D-Fructose 6-phosphate (R02740, EC 5.3.1.9). Catalysed by glucose-6-phosphate isomerase: pgi.
* alpha-D-Ribose 1-phosphate <=> D-Ribose 5-phosphate (R01057, EC 5.4.2.2). Catalysed by phosphomannomutase / phosphoglucomutase: pgm (ABO_0211), algC (ABO_0937).

Compounds on the reference map, across all species:
Pyruvate; D-Glucose; D-Fructose 6-phosphate; D-Ribose 5-phosphate; D-Glyceraldehyde 3-phosphate; 5-Phospho-alpha-D-ribose 1-diphosphate; D-Ribose; 3-Phospho-D-glycerate; D-Glucono-1,5-lactone; D-Ribulose 5-phosphate; 2-Dehydro-3-deoxy-D-gluconate; beta-D-Glucose; D-Xylulose 5-phosphate; D-Gluconic acid; D-Glycerate; D-Erythrose 4-phosphate; 6-Phospho-D-gluconate; D-Fructose 1,6-bisphosphate; D-Glyceraldehyde; alpha-D-Ribose 1-phosphate; 2-Phospho-D-glycerate; alpha-D-Glucose 6-phosphate; 2-Deoxy-D-ribose 1-phosphate; 2-Deoxy-D-ribose 5-phosphate; D-Ribose 1,5-bisphosphate; beta-D-Glucose 6-phosphate; D-Ribulose 1,5-bisphosphate; 6-Phospho-2-dehydro-D-gluconate; D-Glucono-1,5-lactone 6-phosphate; Deoxyribose; Sedoheptulose; 2-Amino-2-deoxy-D-gluconate; 2-Dehydro-3-deoxy-6-phospho-D-gluconate; Sedoheptulose 7-phosphate; D-arabino-Hex-3-ulose 6-phosphate; 2-Keto-D-gluconic acid; D-Glucosaminate-6-phosphate

Modules complete in this genome:
* PRPP biosynthesis, ribose-5P => PRPP (M00005)
* Pentose phosphate pathway, non-oxidative phase, fructose-6P => ribose-5P (M00007)

Related pathways:
* Glycolysis / Gluconeogenesis; Pentose and glucuronate interconversions; Galactose metabolism; Purine metabolism; Pyrimidine metabolism; Histidine metabolism; Glyoxylate and dicarboxylate metabolism; Vitamin B6 metabolism
